Thymidylate biosynthesis in Gloeothece verrucosa PCC 7822

Genome GCF_000147335.1 (Cyanobacteriota); 3 of 7 orthologous groups present.

- Dut, dUTP pyrophosphatase (dUTPase) (COG0756; EC 3.6.1.23): CYAN7822_RS05015 (WP_013321152.1, 145 aa)
  dUTP + H2O = dUMP + diphosphate + H(+)
- ThyA, Thymidylate synthase (COG0207; EC 2.1.1.45): CYAN7822_RS05020 (WP_013321153.1, 505 aa)
  dUMP + (6R)-5,10-methylene-5,6,7,8-tetrahydrofolate = 7,8-dihydrofolate + dTMP
- Tmk, Thymidylate kinase (COG0125; EC 2.7.4.9): CYAN7822_RS05025 (WP_013321154.1, 207 aa)
  dTMP + ATP = dTDP + ADP
Not found in this genome: NrdD (COG1328), Dcd (COG0717), Dut2 (COG4508), ThyX (COG1351)
